One subsystem of EMBL GEMs Microvirga vignae BR3299, a genome-scale metabolic model of Microvirga vignae BR3299: 120 reactions and 120 genes.
The model file names no subsystems; reactions are grouped by the subsystem or pathway that their identifiers have in BiGG, VMH, KEGG or MetaCyc, so a group may be only a fragment of its pathway.

- H+ + NADH + 2-Dehydro-D-gluconate → D-Gluconate + NAD+ in the cytosol. 2-dehydro-D-gluconate reductase (NADH), encoded by WP_047187955.1.
- 5-Dehydro-D-gluconate + H+ + NADPH ⇌ D-Gluconate + NADP+ in the cytosol. 5-dehydro-D-gluconate reductase (EC 1.1.1.69), encoded by WP_047189890.1.
- H+ + NADPH + 2-Dehydro-D-gluconate → D-Gluconate + NADP+ in the cytosol. 2-dehydro-D-gluconate reductase (NADPH) (EC 1.1.1.215), encoded by WP_047187955.1.
- H2O + 2-Hydroxyhepta-2-4-dienedioate → 2,4-Dihydroxyhept-2-enedioate in the cytosol. 2hh24dd hydratase, no gene assigned.
- 2,4-Dihydroxyhept-2-enedioate → Pyruvate + Succinic semialdehyde in the cytosol. 2,4-dihydroxyhept-2-ene-1,7-dioic acid aldolase (EC 4.1.2.52), encoded by WP_047191259.1 or (WP_047187384.1 and WP_047187512.1) or (WP_047187512.1 and WP_047191259.1).
- 2-Dehydro-3-deoxy-D-galactonate 6-phosphate ⇌ Glyceraldehyde 3-phosphate + Pyruvate in the cytosol. 2-dehydro-3-deoxy-6-phosphogalactonate aldolase (EC 4.1.2.55), encoded by WP_047189840.1.
- D-Tagatose 1,6-biphosphate ⇌ Dihydroxyacetone phosphate + Glyceraldehyde 3-phosphate in the cytosol. Tagatose-bisphosphate aldolase (EC 4.1.2.40), encoded by WP_047187513.1.
- Glycerol 3-phosphate + NADP+ ⇌ Dihydroxyacetone phosphate + H+ + NADPH in the cytosol. Glycerol-3-phosphate dehydrogenase (NADP) (EC 1.1.1.94), encoded by WP_047190153.1.
- L-Rhamnulose 1-phosphate ⇌ Dihydroxyacetone phosphate + L-Lactaldehyde in the cytosol. Rhamnulose-1-phosphate aldolase (EC 4.1.2.19), no gene assigned.
- H2O + L-Lactaldehyde + NAD+ → 2 H+ + L-Lactate + NADH in the cytosol. Lactaldehyde dehydrogenase (EC 1.2.1.22), encoded by WP_047188155.1 or WP_047190411.1 or WP_047190764.1 or WP_047191790.1 or WP_047192644.1.
- H+ + L-Lactaldehyde + NADH ⇌ (S)-Propane-1,2-diol + NAD+ in the cytosol. Lacaldehyde reductase (S-propane-1,2-diol forming) (EC 1.1.1.77), encoded by WP_047187826.1.
- Methylisocitrate ⇌ Pyruvate + Succinate in the cytosol. Methylisocitrate lyase (EC 4.1.3.30), encoded by WP_047191683.1 or WP_047191722.1.
- D-Ribulose 5-phosphate ⇌ D-Arabinose 5-phosphate in the cytosol. Arabinose-5-phosphate isomerase (EC 5.3.1.13), encoded by WP_047191926.1.
- N-acetylmuramate 6-phosphate + H2O → N-Acetyl-D-glucosamine 6-phosphate + D-Lactate in the cytosol. N-acetylmuramate 6-phosphate hydrolase (EC 4.2.1.126), encoded by WP_047187770.1.
- N-Acetyl-D-glucosamine 6-phosphate + H2O → Acetate + D-Glucosamine 6-phosphate in the cytosol. N-acetylglucosamine-6-phosphate deacetylase (EC 3.5.1.25), encoded by WP_047187764.1.
- N-Acetyl-D-mannosamine 6-phosphate ⇌ N-Acetyl-D-glucosamine 6-phosphate in the cytosol. N-acetylmannosamine 6-phosphate epimerase (EC 5.1.3.9), encoded by WP_047190929.1 or WP_047191145.1.
- N-Acetylneuraminate → N-Acetyl-D-mannosamine + Pyruvate in the cytosol. N-Acetylneuraminate lyase (EC 4.1.3.3), encoded by WP_047190997.1.
- N-Acetyl-D-mannosamine + ATP → N-Acetyl-D-mannosamine 6-phosphate + ADP + H+ in the cytosol. N-acetyl-D-mannosamine kinase (EC 2.7.1.60), no gene assigned.
- Methanol + NAD+ ⇌ Formaldehyde + H+ + NADH in the cytosol. Alcohol dehydrogenase (methanol) (EC 1.1.1.244), encoded by WP_047187826.1.
- D-Glyceraldehyde + H+ + NADH ⇌ Glycerol + NAD+ in the cytosol. Alcohol dehydrogenase (glycerol) (EC 1.1.1.72), encoded by WP_047188155.1 or WP_047192247.1.
- Glycerol + NAD+ → Dihydroxyacetone + H+ + NADH in the cytosol. Glycerol dehydrogenase (EC 1.1.1.6), no gene assigned.
- ATP + Glycerol → ADP + Glycerol 3-phosphate + H+ in the cytosol. Glycerol kinase (EC 2.7.1.30), encoded by WP_047188609.1 or WP_084731742.1.
- NAD+ + Butanol ⇌ Butanal + H+ + NADH in the cytosol. Alcohol dehydrogenase (butanol) (EC 1.1.1, 1.1.1.-), encoded by WP_047187826.1 or WP_047192247.1.
- Butanal + H2O + NAD+ → Butyrate (n-C4:0) + 2 H+ + NADH in the cytosol. Aldehyde dehydrogenase (butanal, NAD), encoded by WP_047190764.1.
- Acetyl-CoA + Butyrate (n-C4:0) → Acetate + Butanoyl-CoA in the cytosol. Acetyl-CoA:butyrate-CoA transferase (EC 2.8.3.8), encoded by WP_047191149.1 and WP_047192331.1.
- H2O + NADP+ + Propanal → 2 H+ + NADPH + Propionate (n-C3:0) in the cytosol. Aldehyde dehydrogenase (propanal, NADP), encoded by WP_047190411.1.
- ATP + CoA + Propionate (n-C3:0) → ADP + Phosphate + Propanoyl-CoA in the cytosol. Acetate-CoA ligase (ADP-forming) (EC 6.2.1.13), encoded by WP_047190156.1.
- H2O + Oxaloacetate + Propanoyl-CoA → 2-Methylcitrate + CoA + H+ in the cytosol. 2-methylcitrate synthase (EC 2.3.3.5), no gene assigned.
- 2-Methylcitrate → Cis-2-Methylaconitate + H2O in the cytosol. 2-methylcitrate dehydratase (EC 4.2.1.79), encoded by WP_047187260.1.
- Cis-2-Methylaconitate + H2O ⇌ Methylisocitrate in the cytosol. 2-methylisocitrate dehydratase (EC 4.2.1.99), encoded by WP_047191711.1.
- Phosphate + Propanoyl-CoA → CoA + Propanoyl phosphate in the cytosol. Phosphate acetyltransferase (EC 2.3.1.8), no gene assigned.
- ADP + Propanoyl phosphate ⇌ ATP + Propionate (n-C3:0) in the cytosol. Propionate kinase (EC 2.7.2.15), encoded by WP_047187789.1 or WP_047188662.1.
- Allantoate + 2 H+ + 2 H2O → CO2 + 2 Ammonium + (-)-Ureidoglycolate in the cytosol. Allantoate amidohydrolase (EC 3.5.3.9), encoded by WP_047187029.1.
- D Arabinose ⇌ D-Ribulose in the cytosol. L-fucose isomerase (EC 5.3.1.3), encoded by WP_047187722.1.
- H2O + Cyclic diguanosine monophosphate → H+ + 5-Phosphoguanylyl(3->5)guanosine in the cytosol. 3,5-cyclic-nucleotide phosphodiesterase, encoded by WP_047188007.1 or WP_047188073.1 or WP_047188253.1 or WP_047188526.1 or WP_047191165.1 or WP_047191763.1.
- Cytidine + H2O → Cytosine + D-Ribose in the cytosol. Cytidine hydrolase (EC 3.2.2.8), encoded by WP_047190934.1.
- ATP + D-Ribose → ADP + H+ + Alpha-D-Ribose 5-phosphate in the cytosol. Ribokinase (EC 2.7.1.15), encoded by WP_047187473.1 or WP_047187511.1 or WP_047189762.1 or WP_047191214.1.
- Alpha-D-Ribose 1-phosphate ⇌ Alpha-D-Ribose 5-phosphate in the cytosol. Phosphopentomutase (EC 5.4.2, 5.4.2.2, 5.4.2.7), encoded by WP_047186997.1 or WP_047187676.1.
- D-tartrate → H2O + Oxaloacetate in the cytosol. D(-)-tartrate dehydratase (EC 4.2.1.81), encoded by WP_047189706.1.
- Formyl-CoA + Oxalate ⇌ Formate + Oxalyl-CoA in the cytosol. Formyl-CoA Transferase (EC 2.8.3.16), encoded by WP_047190600.1.
- ATP + Fructoselysine → ADP + Fructoselysine Phosphate + H+ in the cytosol. Fructoselysine Kinase, encoded by WP_047188584.1.
- Fructoselysine Phosphate + H2O ⇌ D-Glucose 6-phosphate + L-Lysine in the cytosol. Fructoselysine phosphate deglycase, encoded by WP_047192684.1.
- D-Glucose 1-phosphate ⇌ D-Glucose 6-phosphate in the cytosol. Phosphoglucomutase (EC 5.4.2.5), encoded by WP_047191478.1.
- D-Glucose 6-phosphate + UDPglucose → H+ + Alpha,alpha'-Trehalose 6-phosphate + UDP in the cytosol. Alpha,alpha-trehalose-phosphate synthase (UDP-forming) (EC 2.4.1.15), encoded by WP_047187790.1.
- H2O + Alpha,alpha'-Trehalose 6-phosphate → D-Glucose 6-phosphate + D-Glucose in the cytosol. Trehalose-6-phosphate hydrolase (EC 3.2.1.93), encoded by WP_047187377.1.
- H2O + Alpha,alpha'-Trehalose 6-phosphate → Phosphate + Trehalose in the cytosol. Trehalose-phosphatase (EC 3.1.3.12), encoded by WP_047187789.1 or WP_047188662.1.
- Trehalose ⇌ Maltose in the cytosol. Maltose trehalose isomerase (EC 5.4.99.16), encoded by WP_047187379.1.
- Glycerol 2-phosphate + H2O → Glycerol + Phosphate in the cytosol. Glycerol-2-phosphate phosphatase (EC 3.1.3.19), encoded by WP_047189206.1.
- D-Galactarate → 5-Dehydro-4-deoxy-D-glucarate + H2O in the cytosol. Galactarate dehydratase (EC 4.2.1.42), encoded by WP_047192118.1.
- 5-Dehydro-4-deoxy-D-glucarate → 2-Hydroxy-3-oxopropanoate + Pyruvate in the cytosol. 5-dehydro-4-deoxyglucarate aldolase (EC 4.1.2.20), encoded by WP_047187384.1.
- Hydroxypyruvate ⇌ 2-Hydroxy-3-oxopropanoate in the cytosol. Hydroxypyruvate isomerase (EC 5.3.1.22), encoded by WP_047189907.1 or WP_047191448.1.
- 2-Hydroxy-3-oxopropanoate + H+ + NADH ⇌ (R)-Glycerate + NAD+ in the cytosol. Tartronate semialdehyde reductase (EC 1.1.1.60), encoded by WP_047187465.1 or WP_047189903.1 or WP_084731253.1.
- L-Galactonate + NAD+ → H+ + NADH + D-Tagaturonate in the cytosol. L-galactonate oxidoreductase (EC 1.1.1.), encoded by WP_052954662.1.
- D-Galacturonate ⇌ D-Tagaturonate in the cytosol. Glucuronate isomerase (D-galacturonate) (EC 5.3.1.12), no gene assigned.
- D-Galactonate → 2-Dehydro-3-deoxy-D-galactonate + H2O in the cytosol. Galactonate dehydratase (EC 4.2.1.6), encoded by WP_047187350.1 or WP_047187356.1 or WP_047189840.1.
- 2-Dehydro-3-deoxy-D-galactonate + ATP → 2-Dehydro-3-deoxy-D-galactonate 6-phosphate + ADP + H+ in the cytosol. 2-dehydro-3-deoxygalactonokinase (EC 2.7.1.58), encoded by WP_084730839.1.
- Galactitol 1-phosphate + NAD+ ⇌ H+ + NADH + D-Tagatose 6-phosphate in the cytosol. Galactitol-1-phosphate dehydrogenase (EC 1.1.1.251, 1.1.1.), encoded by WP_047190686.1.
- ATP + D-Tagatose 6-phosphate → ADP + H+ + D-Tagatose 1,6-biphosphate in the cytosol. Phosphofructokinase (EC 2.7.1.56), no gene assigned.
- D-Glucuronate ⇌ D-Fructuronate in the cytosol. Glucuronate isomerase (D-glucuronate) (EC 5.3.1.12), no gene assigned.
- D-Mannonate + NAD+ ⇌ D-Fructuronate + H+ + NADH in the cytosol. Mannonate oxidoreductase (EC 1.1.1.57), encoded by WP_047191183.1.
- H+ + Hydroxypyruvate + NADH → (R)-Glycerate + NAD+ in the cytosol. Hydroxypyruvate reductase (NADH) (EC 1.1.1.81), encoded by WP_047187955.1 or WP_047189804.1 or WP_047190539.1 or WP_047190985.1 or WP_047191357.1 or WP_084731602.1.
- H+ + Hydroxypyruvate + NADPH → (R)-Glycerate + NADP+ in the cytosol. Hydroxypyruvate reductase (NADPH) (EC 1.1.1.81), encoded by WP_047187955.1 or WP_047191357.1.
- Myo-Inositol + NADP+ ⇌ H+ + NADPH + 2-Inosose in the cytosol. Ketoinositol reductase, encoded by WP_047187057.1 or WP_047187571.1.
- H2O + Lactose → D-Galactose + D-Glucose in the cytosol. B-galactosidase (EC 3.2.1.23), encoded by WP_047188468.1 or WP_047190050.1 or WP_052954770.1.
- ATP + D-Galactose ⇌ ADP + Alpha-D-Galactose 1-phosphate + H+ in the cytosol. Galactokinase (EC 2.7.1.6), no gene assigned.
- Alpha-D-Galactose 1-phosphate + UDPglucose ⇌ D-Glucose 1-phosphate + UDPgalactose in the cytosol. UDPglucose--hexose-1-phosphate uridylyltransferase (EC 2.7.7.12), no gene assigned.
- UDPglucose ⇌ UDPgalactose in the cytosol. UDPglucose 4-epimerase (EC 5.1.3.2), encoded by WP_047187777.1 or WP_047188044.1 or WP_047188045.1 or WP_047189407.1 or WP_047191928.1 or WP_047192157.1 or WP_084730828.1.
- H2O + Lactose → D-Galactose + D-Glucose in the periplasm. B-galactosidase (EC 3.2.1.23), encoded by WP_052954770.1.
- D-Malate + NAD+ → CO2 + NADH + Pyruvate in the cytosol. Malate decarboxylating oxidoreductase (decarboxylating) (EC 1.1.1.83), encoded by WP_047187269.1 or WP_047191360.1.
- H2O + Maltoheptaose → D-Glucose + Maltohexaose in the cytosol. Maltodextrin glucosidase (maltoheptaose) (EC 3.2.1.20), encoded by WP_047187377.1.
- H2O + Maltohexaose → D-Glucose + Maltopentaose in the cytosol. Maltodextrin glucosidase (maltohexaose) (EC 3.2.1.20), encoded by WP_047187377.1.
- H2O + Maltopentaose → D-Glucose + Maltotetraose in the cytosol. Maltodextrin glucosidase (maltopentaose) (EC 3.2.1.74), encoded by WP_047187377.1.
- H2O + Maltotetraose → D-Glucose + Maltotriose in the cytosol. Maltodextrin glucosidase (maltotetraose), encoded by WP_047187377.1.
- H2O + Maltotriose → D-Glucose + Maltose in the cytosol. Maltodextrin glucosidase (maltotriose) (EC 3.2.1.20), encoded by WP_047187377.1.
- Maltotetraose → Maltosyltrehalose in the cytosol. Maltooligosyltrehalose synthase (maltotetraose), encoded by WP_047190418.1.
- H2O + Maltosyltrehalose → Maltose + Trehalose in the cytosol. Maltooligosyltrehalose trehalohydrolase (maltosyltrehalose), encoded by WP_047190419.1.
- Maltopentaose → Maltotriosyltrehalose in the cytosol. Maltooligosyltrehalose synthase (maltopentaose), encoded by WP_047190418.1.
- H2O + Maltotriosyltrehalose → Maltotriose + Trehalose in the cytosol. Maltooligosyltrehalose trehalohydrolase (maltotriosyltrehalose), encoded by WP_047190419.1.
- Maltohexaose → Maltotetraosyltrehalose in the cytosol. Maltooligosyltrehalose synthase (maltohexaose), encoded by WP_047190418.1.
- H2O + Maltotetraosyltrehalose → Maltotetraose + Trehalose in the cytosol. Maltooligosyltrehalose trehalohydrolase (maltotetraosyltrehalose), encoded by WP_047190419.1.
- Succinyl-CoA → (R)-Methylmalonyl-CoA in the cytosol. Methylmalonyl-CoA mutase (EC 5.4.99.2), encoded by WP_047187118.1 or (WP_047189573.1 and WP_047191571.1).
- (R)-Methylmalonyl-CoA ⇌ (S)-Methylmalonyl-CoA in the cytosol. Methylmalonyl-CoA epimerase (EC 5.1.99.1), encoded by WP_047186939.1 or WP_047187186.1.
- D-Mannonate → 2-Dehydro-3-deoxy-D-gluconate + H2O in the cytosol. D-mannonate hydrolyase (EC 4.2.1.8), no gene assigned.
- 2-Dehydro-3-deoxy-D-gluconate + ATP → 2-Dehydro-3-deoxy-D-gluconate 6-phosphate + ADP + H+ in the cytosol. 2-dehydro-3-deoxygluconokinase (EC 2.7.1.45), no gene assigned.
- Maltoheptaose → Maltopentaosyltrehalose in the cytosol. Maltooligosyltrehalose synthase (maltoheptaose), encoded by WP_047190418.1.
- H2O + Maltopentaosyltrehalose → Maltopentaose + Trehalose in the cytosol. Maltooligosyltrehalose trehalohydrolase (maltopentaosyltrehalose), encoded by WP_047190419.1.
- H+ + NADPH + O2 + Phenylacetyl-CoA → H2O + NADP+ + Ring 1,2-epoxyphenylacetyl-CoA in the cytosol. Ring 1,2-phenylacetyl-CoA epoxidase (NADPH), no gene assigned.
- Ring 1,2-epoxyphenylacetyl-CoA ⇌ 2-oxepin-2(3H)-ylideneacetyl-CoA in the cytosol. Ring 1,2-epoxyphenylacetyl-CoA isomerase (oxepin-CoA forming), encoded by WP_047189505.1.
- 2-oxepin-2(3H)-ylideneacetyl-CoA + 2 H2O + NADP+ → 3-oxo-5,6-dehydrosuberyl-CoA + 2 H+ + NADPH in the cytosol. Oxepin-CoA hydrolase/ 3-oxo-5,6-dehydrosuberyl-CoA semialdehyde dehydrogenase (NADP+), encoded by WP_052954474.1.
- 3-oxo-5,6-dehydrosuberyl-CoA + CoA → 2,3-dehydroadipyl-CoA + Acetyl-CoA in the cytosol. 3-oxo-5,6-dehydrosuberyl-CoA thiolase (EC 2.3.1.223), encoded by WP_047189505.1 and WP_047191148.1.
- 2,3-dehydroadipyl-CoA + H2O ⇌ (3S)-3-Hydroxyadipyl-CoA in the cytosol. 2,3-dehydroadipyl-CoA hydratase (EC 4.2.1.17), encoded by WP_047192479.1.
- (3S)-3-Hydroxyadipyl-CoA + NAD+ ⇌ H+ + NADH + 3-Oxoadipyl-CoA in the cytosol. 3-hydroxyadipyl-CoA dehydrogenase (NAD+) (EC 1.1.1.35), encoded by WP_084731788.1.
- Acetoacetate + Acetyl-CoA → Acetoacetyl-CoA + Acetate in the cytosol. Acetyl-CoA:acetoacetyl-CoA transferase (EC 2.8.3.8), encoded by WP_047191149.1 and WP_047192331.1.
- Acetyl-CoA + Hexanoate (n-C6:0) → Acetate + Hexanoyl-CoA (n-C6:0CoA) in the cytosol. Acetyl-CoA:hexanoate-CoA transferase (EC 2.8.3.8), encoded by WP_047191149.1 and WP_047192331.1.
- 2-Phosphoglycolate + H2O → Glycolate + Phosphate in the cytosol. Phosphoglycolate phosphatase (EC 3.1.3.18), encoded by WP_047187500.1 or WP_047190227.1.
- Glycolate + Ubiquinone-8 → Glyoxylate + Ubiquinol-8 in the cytosol. Glycolate oxidase, encoded by (WP_047190645.1 and WP_047190646.1) or (WP_047190645.1 and WP_047190646.1 and WP_047190709.1).
- Glycolate + Menaquinone 8 → Glyoxylate + Menaquinol 8 in the cytosol. Glycolate oxidase, encoded by (WP_047190645.1 and WP_047190646.1) or (WP_047190645.1 and WP_047190646.1 and WP_047190709.1).
- 2-Demethylmenaquinone 8 + Glycolate → 2-Demethylmenaquinol 8 + Glyoxylate in the cytosol. Glycolate oxidase, encoded by (WP_047190645.1 and WP_047190646.1) or (WP_047190645.1 and WP_047190646.1 and WP_047190709.1).
- D-Mannose 1-phosphate ⇌ D-Mannose 6-phosphate in the cytosol. Phosphomannomutase (EC 5.4.2.8), encoded by WP_047192436.1.
- H2O + D-Mannose 6-phosphate → D-Mannose + Phosphate in the cytosol. Mannose 6-phosphate phosphatase, no gene assigned.
- ATP + D-Mannose → ADP + H+ + D-Mannose 6-phosphate in the cytosol. Hexokinase (D-mannose:ATP) (EC 2.7.1.7), encoded by WP_047188147.1.
- 2-Deoxy-D-ribose 1-phosphate ⇌ 2-Deoxy-D-ribose 5-phosphate in the cytosol. Phosphopentomutase 2 (deoxyribose) (EC 5.4.2.7), encoded by WP_047187676.1.
- 2-Deoxy-D-ribose 5-phosphate → Acetaldehyde + Glyceraldehyde 3-phosphate in the cytosol. Deoxyribose-phosphate aldolase (EC 4.1.2.4), encoded by WP_047187685.1.
- Acetaldehyde + H2O + NAD+ → Acetate + 2 H+ + NADH in the cytosol. Aldehyde dehydrogenase (acetaldehyde, NAD) (EC 1.2.1.5), encoded by WP_047187039.1 or WP_047189587.1 or WP_047190411.1 or WP_047190764.1 or WP_047191359.1 or WP_047191790.1 or WP_047192215.1.
- Acetaldehyde + H2O + NADP+ → Acetate + 2 H+ + NADPH in the cytosol. Aldehyde dehydrogenase (acetaldehyde, NADP) (EC 1.2.1.5), encoded by WP_047190411.1 or WP_047191359.1.
- L-Rhamnose ⇌ L-Rhamnulose in the cytosol. L-rhamnose isomerase (EC 5.3.1.14), encoded by WP_047189877.1.
- ATP + L-Rhamnulose → ADP + H+ + L-Rhamnulose 1-phosphate in the cytosol. Rhamnulokinase (EC 2.7.1.5), no gene assigned.
- NAD+ + D-Sorbitol 6-phosphate ⇌ D-Fructose 6-phosphate + H+ + NADH in the cytosol. Sorbitol-6-phosphate dehydrogenase (EC 1.1.1.140), encoded by WP_047189876.1.
- H2O + Sucrose → D-Fructose + D-Glucose in the cytosol. Sucrose hydrolyzing enzyme (EC 3.2.1.48), encoded by WP_047187377.1.
- ATP + D-Fructose → ADP + D-Fructose 6-phosphate + H+ in the cytosol. Hexokinase (D-fructose:ATP) (EC 2.7.1.4), encoded by WP_047188147.1 or WP_047191193.1 or WP_047192237.1 or WP_052954450.1.
- 2-Oxoglutarate + O2 + Taurine → Aminoacetaldehyde + CO2 + H+ + Sulfite + Succinate in the cytosol. Taurine dioxygenase (EC 1.14.11.17), no gene assigned.
- H2O + Trehalose → 2 D-Glucose in the periplasm. Alpha,alpha-trehalase (periplasm) (EC 3.2.1.28), no gene assigned.
- H2O + Uridine → D-Ribose + Uracil in the cytosol. Uridine hydrolase (EC 3.2.2.3), encoded by WP_047190934.1.
- 4-Methyl-2-oxopentanoate + CoA + Ferredoxin (oxidized form 4:2) ⇌ CO2 + H+ + Isovaleryl-CoA + Ferredoxin (reduced form 4:2) in the cytosol. 4-methyl-2-oxopentaoate dehydrogenase (ferredoxin), no gene assigned.
- D-Xylose ⇌ D-Xylulose in the cytosol. Xylose isomerase (EC 5.3.1.5), no gene assigned.
- ATP + D-Xylulose → ADP + H+ + D-Xylulose 5-phosphate in the cytosol. Xylulokinase (EC 2.7.1.17), encoded by WP_047191182.1 or WP_052954905.1.
- Gamma-glutamyl-gamma-butyraldehyde + H2O + NADP+ ⇌ Gamma-glutamyl-gamma aminobutyric acid + 2 H+ + NADPH in the cytosol. Gamma-glutamyl-gamma aminobutyric acid dehydrogenase (EC 1.2.1.-), encoded by WP_047189587.1 or WP_047191790.1.
- Gamma-glutamyl-gamma aminobutyric acid + H2O → 4-Aminobutanoate + L-Glutamate in the cytosol. Gamma-glutamyl-gamma-aminobutyric acid hydrolase (EC 3.5.1.94), encoded by WP_047192069.1.
- ATP + L-Glutamate + Putrescine → ADP + Gamma-glutamyl-putrescine + H+ + Phosphate in the cytosol. Gamma glutamyl putrescine synthase (EC 6.3.1.11), no gene assigned.
- Gamma-glutamyl-putrescine + H2O + O2 → Gamma-glutamyl-gamma-butyraldehyde + Hydrogen peroxide + Ammonium in the cytosol. Gamma glutamyl putrescine oxidase, encoded by WP_047188580.1.

Genes: WP_047187955.1, WP_047189890.1, WP_047191926.1, WP_047191149.1, WP_047192331.1, WP_047190156.1, WP_047187770.1, WP_047190997.1, WP_047187764.1, WP_047187826.1, WP_047188155.1, WP_047192247.1, WP_047187039.1, WP_047189587.1, WP_047190411.1, WP_047190764.1, WP_047191359.1, WP_047191790.1, WP_047192215.1, WP_047187029.1, WP_047190929.1, WP_047191145.1, WP_047187722.1, WP_047188007.1, WP_047188073.1, WP_047188253.1, WP_047188526.1, WP_047191165.1, WP_047191763.1, WP_047190934.1, WP_084730839.1, WP_047189840.1, WP_047192479.1, WP_047191259.1, WP_047187384.1, WP_047187512.1, WP_047187685.1, WP_047189706.1, WP_047190600.1, WP_047192684.1, WP_047188584.1, WP_047189206.1, WP_047190153.1, WP_047192118.1, WP_052954662.1, WP_047187350.1, WP_047187356.1, WP_047192069.1, WP_047188580.1, WP_047190686.1, WP_047190645.1, WP_047190646.1, WP_047190709.1, WP_047188609.1, WP_084731742.1, WP_084731788.1, WP_047188147.1, WP_047191193.1, WP_047192237.1, WP_052954450.1, WP_047189907.1, WP_047191448.1, WP_047189804.1, WP_047190539.1, WP_047190985.1, WP_047191357.1, WP_084731602.1, WP_047187057.1, WP_047187571.1, WP_047188468.1, WP_047190050.1, WP_052954770.1, WP_047192644.1, WP_047187269.1, WP_047191360.1, WP_047191183.1, WP_047187260.1, WP_047191683.1, WP_047191722.1, WP_047191711.1, WP_047187377.1, WP_047186939.1, WP_047187186.1, WP_047187118.1, WP_047189573.1, WP_047191571.1, WP_047190419.1, WP_047190418.1, WP_047187379.1, WP_052954474.1, WP_047189505.1, WP_047191148.1, WP_047187500.1, WP_047190227.1, WP_047191478.1, WP_047192436.1, WP_047187789.1, WP_047188662.1, WP_047186997.1, WP_047187676.1, WP_047187473.1, WP_047187511.1, WP_047189762.1, WP_047191214.1, WP_047189877.1, WP_047189876.1, WP_047187513.1, WP_047187790.1, WP_047187465.1, WP_047189903.1, WP_084731253.1, WP_047187777.1, WP_047188044.1, WP_047188045.1, WP_047189407.1, WP_047191928.1, WP_047192157.1, WP_084730828.1, WP_047191182.1, WP_052954905.1

Subsystem: Alternate Carbon Metabolism